Pathway: ABC transporters - Xanthomonas albilineans
KEGG pathway xal02010
Organism: Xanthomonas albilineans (Prokaryotes > Bacteria > other Gammaproteobacteria > Xanthomonas)
Genes are placed on KEGG's reference pathway by orthology. The organism may not use every step.
Class: Environmental Information Processing > Membrane transport

The ATP-binding cassette (ABC) transporters form one of the largest known protein families, and are widespread in bacteria, archaea, and eukaryotes. They couple ATP hydrolysis to active transport of a wide variety of substrates such as ions, sugars, lipids, sterols, peptides, proteins, and drugs. The structure of a prokaryotic ABC transporter usually consists of three components; typically two integral membrane proteins each having six transmembrane segments, two peripheral proteins that bind and hydrolyze ATP, and a periplasmic (or lipoprotein) substrate-binding protein. Many of the genes for the three components form operons as in fact observed in many bacterial and archaeal genomes. On the other hand, in a typical eukaryotic ABC transporter, the membrane spanning protein and the ATP-binding protein are fused, forming a multi-domain protein with the membrane-spanning domain (MSD) and the nucleotide-binding domain (NBD).

## Interactions and regulation (reference wiring, genes placed by orthology)
  Orthophosphate is linked to the complex of pstB + pstA + pstC + pstS2/pstS1 (relation type not given).
  Lipopolysaccharide is linked to the complex of XALC_2709 [wzt] + wzm (relation type not given).
  Sodium cation is linked to the complex of natA + natB (relation type not given).
  Molybdate is linked to the complex of modC + modB + modA (relation type not given).
  Lipoprotein is linked to the complex of lolD + lolC (relation type not given).
  Putrescine is linked to the complex of potI + potG + potF + potH (relation type not given).
  Lipopolysaccharide is linked to the complex of XALC_2139 [lptB] + XALC_2671 [lptG] + XALC_2672 [lptF] (relation type not given).
  Heme is linked to the complex of ccmA + ccmB + ccmC2/ccmC1 (relation type not given).
  Maltose/Maltodextrin is linked to ugpC (relation type not given).
  Betaine/Choline/L-Proline is linked to the complex of XALC_0693 [opuA] + XALC_0692 [opuC] (relation type not given).
  Galactose oligosaccharide/Cyclomaltodextrin/Maltodextrin is linked to ugpC (relation type not given).
  Melibiose/Raffinose/Isomaltotriose is linked to ugpC (relation type not given).
  Mannitol/D-Sorbitol is linked to ugpC (relation type not given).
  D-Methionine is linked to the complex of metN + metI + metQ (relation type not given).
  Sucrose/Maltose/alpha,alpha-Trehalose is linked to ugpC (relation type not given).
  Cellobiose is linked to ugpC (relation type not given).
  alpha-1,5-L-Arabinobiose/alpha-1,5-L-Arabinotriose/alpha-1,5-L-Arabinotetraose is linked to ugpC (relation type not given).
  Chitobiose is linked to ugpC (relation type not given).
  Phospholipid is linked to the complex of XALC_0027 [mlaF]/XALC_2684 [mlaF] + XALC_0028 [mlaE]/XALC_2683 [mlaE] + XALC_0030 [mlaC] + XALC_0029 [mlaD]/XALC_2685 [mlaD] + XALC_0031 [mlaB] (relation type not given).
  D-Glucose/D-Mannose is linked to ugpC (relation type not given).
  D-Galactofuranose is linked to the complex of XALC_0941 [ytfQ] + XALC_0942 [ytfR] + XALC_0943 [ytfT]/XALC_0944 [ytfT] (relation type not given).

## Genes
  modA (XALC_2311): probable abc transporter periplasmic component of molybdate transport protein [K02020]
  modB (XALC_2312): probable molybdate abc transporter permease, modb abc transporter protein [K02018]
  modC (XALC_2313): probable abc transporter atp-binding component of molybdate transport protein [K02017; EC 7.3.2.5]
  potF (XALC_2093): probable putrescine transporter subunit, periplasmic-binding component of abc superfamily abc transporter protein [K11073]
  potI (XALC_2090): probable putrescine transporter subunit, membrane component of abc superfamily abc transporter protein [K11074]
  potH (XALC_2091): probable putrescine transporter subunit, membrane component of abc superfamily abc transporter protein [K11075]
  potG (XALC_2092): probable putrescine transporter subunit, atp-binding component of abc superfamily abc transporter protein [K11076; EC 7.6.2.16]
  XALC_0692: hypothetical binding-protein-dependent transport systems inner membrane component;substrate-binding region of abc-type glycine betaine transport system [K05845, K05846]
  XALC_0693: probable abc transporter atp-binding protein [K05847; EC 7.6.2.9]
  ugpC (XALC_1829): putative sugar abc transporter atp biding, molybdate tungstate binding, mop abc transporter, atp-binding protein [K10112; EC 7.5.2.-]
  XALC_0030: putative periplasmic abc-type transport system auxiliary component precursor protein [K07323]
  XALC_0029: putative abc transporter substrate-binding protein precursor [K02067]
  XALC_2685: putative abc transporter substrate-binding protein [K02067]
  XALC_0028: putative abc transporter permease abc transporter, permease protein [K02066]
  XALC_2683: probable abc transporter permease protein [K02066]
  XALC_0031: hypothetical protein [K07122]
  XALC_0027: probable abc transporter atp-binding protein [K02065]
  XALC_2684: probable abc transporter atp-binding protein [K02065]
  XALC_0941: putative abc transporter periplasmic-binding protein precursor [K23508]
  XALC_0943: putative inner membrane abc transporter permease abc transporter, permease protein [K23509]
  XALC_0944: putative inner membrane abc transporter permease abc transporter, permease protein [K23509]
  XALC_0942: putative abc transporter atp-binding protein [K10820; EC 7.5.2.9]
  pstS2 (XALC_1989): putative phosphate-binding periplasmic precursor (pbp) abc transporter protein [K02040]
  pstS1 (XALC_1990): probable phosphate-binding periplasmic precursor (pbp) abc transporter protein [K02040]
  pstC (XALC_1991): probable phospate abc transporter permease pstc abc transporter, permease protein [K02037]
  pstA (XALC_1992): probable phosphate abc transporter permease psta abc transporter, permease protein [K02038]
  pstB (XALC_1993): probable abc transporter atp-binding protein pstb [K02036; EC 7.3.2.1]
  metQ (XALC_2919): probable d-methionine-binding lipoprotein metq [K02073]
  metI (XALC_2920): probable d-methionine abc transporter permease abc transporter, permease protein [K02072]
  metN (XALC_2921): probable methionine import atp-binding protein metn [K02071]
  wzm (XALC_2710): probable abc transporter permease protein [K09690]
  XALC_2709: probable abc transporter atp-binding protein [K09691; EC 7.5.2.14]
  natB (XALC_3004): probable na+ extrusion abc transporter permease protein [K09696]
  natA (XALC_3005): probable na+ extrusion abc transporter atp-binding protein [K09697; EC 7.2.2.4]
  lolC (XALC_1820): putative abc transporter-type lipoprotein-releasing abc transporter [K09808]
  lolD (XALC_1819): probable abc transporter atp-binding protein. [K09810; EC 7.6.2.-]
  ccmD1 (XALC_1461): probable heme exporter protein d (c-type cytochrome biogenesis protein ccmd) [K02196]
  ccmD2 (XALC_1295): probable heme exporter protein d (c-type cytochrome biogenesis protein ccmd) [K02196]
  ccmC2 (XALC_1296): probable heme exporter protein c (cytochrome c-type biogenesis protein ccmc) [K02195]
  ccmC1 (XALC_1462): probable heme exporter protein c (cytochrome c-type biogenesis protein ccmc) [K02195]
  ccmB (XALC_1297): probable heme exporter protein b (cytochrome c-type biogenesis protein ccmb) [K02194]
  ccmA (XALC_1298): probable heme exporter protein a (cytochrome c-type biogenesis protein ccma) [K02193; EC 7.6.2.5]
  XALC_2672: putative yjgp/yjgq family permease protein [K07091]
  XALC_2671: putative yjgp/yjgq family permease protein [K11720]
  XALC_2139: probable abc transporter atp-binding protein [K06861; EC 7.5.2.5]
  FtsX (XALC_2878): putative abc transporter, permease component, ftsx protein [K09811]
  FtsE (XALC_2879): probable abc transporter atp binding protein. [K09812]
  XALC_1815: putative atp-binding abc transporter abc transporter, atp-binding protein [K11085; EC 7.5.2.6]
  raxB2 (XALC_2563): probable abc transporter permease and atp-binding peptide transport system, abc transporter, atp-binding protein [K13409]
  raxB1 (XALC_1791): probable abc transporter permease and atp-binding peptide transport system, abc transporter, atp-binding protein [K13409]
  XALC_1904: hypothetical protein [K13409]
  XALC_1903: hypothetical protein [K13409]
  XALC_1064: hypothetical abc transporter abc transporter, atp-binding protein [K06160]
